MapMan bin: Cell wall organisation > hemicellulose > arabinogalactan > biosynthesis > beta-1,3-arabinofuranosyltransferase (RAY)
Species: Erigeron canadensis
Database: MapMan bin assignment (PLAZA 5.0)
Identifier: 21.2.5.1.4
Parent bin: Cell wall organisation > hemicellulose > arabinogalactan > biosynthesis

Genes assigned to this bin (1):
- ECA233G4313
